Organism: Corynebacterium epidermidicanis. Proteins placed by automatic annotation (unreviewed entries).

Member. Genes: pgsA1 (CEPID_07150, A0A0G3GUT5)
  a CDP-1,2-diacyl-sn-glycerol + 1D-myo-inositol 3-phosphate = a 1,2-diacyl-sn-glycero-3-phospho-(1D-myo-inositol-3-phosphate) + CMP + H(+) [RHEA:60504]
  1,2-di-(9Z-octadecenoyl)-sn-glycero-3-cytidine-5'-diphosphate + 1D-myo-inositol 3-phosphate = 1,2-di-(9Z-octadecenoyl)-sn-glycero-3-phospho-(1D-myo-inositol-3-phosphate) + CMP + H(+) [RHEA:61216]

Pathway: phosphatidylinositol phosphate biosynthesis (phospholipid metabolism) in Corynebacterium epidermidicanis.
